Pathway: Phenylalanine metabolism - Corynebacterium falsenii
KEGG pathway cfn00360
Organism: Corynebacterium falsenii (Prokaryotes > Bacteria > Actinomycetota > Corynebacterium)
Projected from a reference pathway through KEGG orthologs, so not all of it need apply to this organism.
Class: Metabolism > Amino acid metabolism

Reactions:
* 2-(1,2-Epoxy-1,2-dihydrophenyl)acetyl-CoA <=> 2-Oxepin-2(3H)-ylideneacetyl-CoA (R09837, EC 5.3.3.18). Catalysed by 2-(1,2-epoxy-1,2-dihydrophenyl)acetyl-CoA isomerase: CFAL_08135.
* 3-Oxo-5,6-dehydrosuberyl-CoA => 5-Carboxy-2-pentenoyl-CoA. 3-Oxo-5,6-dehydrosuberyl-CoA + CoA <=> 5-Carboxy-2-pentenoyl-CoA + Acetyl-CoA (R09839, EC 2.3.1.223). Catalysed by 2-(1,2-epoxy-1,2-dihydrophenyl)acetyl-CoA isomerase: CFAL_08135.
* 5-Carboxy-2-pentenoyl-CoA => (3S)-3-Hydroxyadipyl-CoA. 5-Carboxy-2-pentenoyl-CoA + H2O <=> (3S)-3-Hydroxyadipyl-CoA (R06942, EC 4.2.1.17). Catalysed by enoyl-CoA hydratase: CFAL_02385.
* (3S)-3-Hydroxyadipyl-CoA => 3-Oxoadipyl-CoA. (3S)-3-Hydroxyadipyl-CoA + NAD+ <=> 3-Oxoadipyl-CoA + NADH + H+ (R06941, EC 1.1.1.157). Catalysed by 3-hydroxybutyryl-CoA dehydrogenase: CFAL_02100, CFAL_03425, CFAL_10730.
* Phenylpyruvate <=> L-Phenylalanine. L-Phenylalanine + 2-Oxoglutarate <=> Phenylpyruvate + L-Glutamate (R00694, EC 2.6.1.9). Catalysed by histidinol-phosphate aminotransferase: CFAL_04595, CFAL_11415.
* 2-Phenylacetamide => Phenylacetic acid. 2-Phenylacetamide + H2O <=> Phenylacetic acid + Ammonia (R02540, EC 3.5.1.4). Catalysed by amidase: CFAL_00765.

Compounds on the reference map, across all species:
Pyruvate; Acetyl-CoA; Succinate; L-Phenylalanine; L-Tyrosine; Acetaldehyde; Succinyl-CoA; Fumarate; Phenylpyruvate; trans-Cinnamate; Benzoyl-CoA; Phenylacetyl-CoA; 2-Hydroxy-2,4-pentadienoate; Phenylacetaldehyde; 4-Hydroxyphenylacetate; 3-(2-Hydroxyphenyl)propanoate; trans-2-Hydroxycinnamate; alpha-Oxo-benzeneacetic acid; 3-Oxoadipyl-CoA; D-Phenylalanine; 2-Phenylacetamide; 2-Hydroxy-3-phenylpropenoate; N-Acetyl-L-phenylalanine; 4-Hydroxy-2-oxopentanoate; 3-(2,3-Dihydroxyphenyl)propanoate; Phenylacetylglutamine; 2-Hydroxy-6-oxonona-2,4-diene-1,9-dioate; Phenethylamine; 3-Hydroxyphenylacetate; Phenylacetylglycine; Phenyllactate; Phenylpropanoate; 2-Hydroxyphenylacetate; Phenylethyl alcohol; 2,6-Dihydroxyphenylacetate; Phenylacetic acid; 3-(3-Hydroxyphenyl)propanoic acid; cis-3-(Carboxy-ethyl)-3,5-cyclo-hexadiene-1,2-diol; trans-3-Hydroxycinnamate; cis-3-(3-Carboxyethenyl)-3,5-cyclohexadiene-1,2-diol; trans-2,3-Dihydroxycinnamate; 2-Hydroxy-6-ketononatrienedioate; 5-Carboxy-2-pentenoyl-CoA; (3S)-3-Hydroxyadipyl-CoA; Phenylglyoxylyl-CoA; 3-Oxo-5,6-dehydrosuberyl-CoA; 3-Oxo-5,6-dehydrosuberyl-CoA semialdehyde; 2-Oxepin-2(3H)-ylideneacetyl-CoA; 2-(1,2-Epoxy-1,2-dihydrophenyl)acetyl-CoA

Related pathways:
* Glycolysis / Gluconeogenesis; Citrate cycle (TCA cycle); Tyrosine metabolism; Benzoate degradation; Phenylalanine, tyrosine and tryptophan biosynthesis; Styrene degradation
